A KEGG organism pathway
Organism: Bradysia coprophila (Eukaryotes > Animals > Insects > Diptera)
Genes are placed on KEGG's reference pathway by orthology. The organism may not use every step.

Interactions and regulation (reference wiring, genes placed by orthology):
Key: -> activation, -| inhibition, => induced expression, =| repressed expression, --- binding, -+- dissociation, ..> indirect effect, -/- lost interaction, ... state change.
Ctu1 -> Ctu2
Nfs1 -> Uba4
Mocs2B --- Uba4; Mocs2A

Genes:
Mocs2B (119069950): molybdopterin synthase catalytic subunit isoform X1 [K03635; EC 2.8.1.12]
Nfs1 (119075332): cysteine desulfurase, mitochondrial [K04487; EC 2.8.1.7]
Uba4 (119068985): adenylyltransferase and sulfurtransferase MOCS3 [K11996; EC 2.7.7.80, 2.8.1.11]
Ctu1 (119073399): cytoplasmic tRNA 2-thiolation protein 1 [K14168; EC 2.7.7.-]
Ctu2 (119079516): cytoplasmic tRNA 2-thiolation protein 2 [K14169]
Mocs2A (119069951): molybdopterin synthase sulfur carrier subunit [K21232]

The pathway described above: Sulfur relay system - Bradysia coprophila
KEGG pathway bcoo04122
Class: Genetic Information Processing > Folding, sorting and degradation
